L-cysteine biosynthesis in Macrococcus epidermidis

Class: Amino-acid biosynthesis. Proteins placed by automatic annotation (unreviewed entries).

Sub-pathway: L-cysteine from L-serine
Step 1 of 2: serine O-acetyltransferase (EC 2.3.1.30). Genes: cysE (BHU61_12880, A0A327ZMG6)
  L-serine + acetyl-CoA = O-acetyl-L-serine + CoA [RHEA:24560]
Step 2 of 2: cysteine synthase (EC 2.5.1.47). Genes: cysK (BHU61_12625, A0A327ZMJ5)
  O-acetyl-L-serine + hydrogen sulfide = L-cysteine + acetate [RHEA:14829]
